Pathway: Butanoate metabolism - Riemerella anatipestifer ATCC 11845 = DSM 15868
KEGG pathway rai00650
Organism: Riemerella anatipestifer ATCC 11845 = DSM 15868 (Prokaryotes > Bacteria > Bacteroidota > Riemerella)
The steps and any description are KEGG's general ones. This genome's genes are matched to them by orthology.
Class: Metabolism > Carbohydrate metabolism

Reactions:
Acetyl-CoA <=> Acetoacetyl-CoA. 2 Acetyl-CoA <=> CoA + Acetoacetyl-CoA (R00238, EC 2.3.1.9). Catalysed by acetyl-CoA C-acetyltransferase: RA0C_0930.
(S)-3-Hydroxy-3-methylglutaryl-CoA => Acetoacetate + Acetyl-CoA. (S)-3-Hydroxy-3-methylglutaryl-CoA <=> Acetyl-CoA + Acetoacetate (R01360, EC 4.1.3.4). Catalysed by hydroxymethylglutaryl-CoA lyase: RA0C_1654.
Succinate semialdehyde => Succinate. Succinate semialdehyde + NAD+ + H2O <=> Succinate + NADH + H+ (R00713, EC 1.2.1.16). Catalysed by succinate-semialdehyde dehydrogenase / glutarate-semialdehyde dehydrogenase: RA0C_1239.
Succinate semialdehyde => Succinate. Succinate semialdehyde + NADP+ + H2O <=> Succinate + NADPH + H+ (R00714, EC 1.2.1.16, 1.2.1.79). Catalysed by succinate-semialdehyde dehydrogenase / glutarate-semialdehyde dehydrogenase: RA0C_1239.
Acetoacetate <=> Acetoacetyl-CoA. Succinyl-CoA + Acetoacetate <=> Succinate + Acetoacetyl-CoA (R00410, EC 2.8.3.5). Catalysed by 3-oxoacid CoA-transferase subunit A: RA0C_0539; 3-oxoacid CoA-transferase subunit B: RA0C_0540.
Succinate <=> Fumarate. Quinone + Succinate <=> Hydroquinone + Fumarate (R02164, EC 1.3.5.1). Catalysed by succinate dehydrogenase flavoprotein subunit: RA0C_1022; succinate dehydrogenase iron-sulfur subunit: RA0C_1021; succinate dehydrogenase cytochrome b subunit: RA0C_1023.
Crotonoyl-CoA <=> (S)-3-Hydroxybutanoyl-CoA. (S)-3-Hydroxybutanoyl-CoA <=> Crotonoyl-CoA + H2O (R03026, EC 4.2.1.150). Catalysed by short-chain-enoyl-CoA hydratase: RA0C_1702.
(S)-3-Hydroxybutanoyl-CoA <=> Acetoacetyl-CoA. (S)-3-Hydroxybutanoyl-CoA + NAD+ <=> Acetoacetyl-CoA + NADH + H+ (R01975, EC 1.1.1.35). Catalysed by 3-hydroxyacyl-CoA dehydrogenase: RA0C_0266.
(S)-3-Hydroxybutanoyl-CoA <=> Acetoacetyl-CoA. (S)-3-Hydroxybutanoyl-CoA + NADP+ <=> Acetoacetyl-CoA + NADPH + H+ (R01976, EC 1.1.1.157). Catalysed by 3-hydroxybutyryl-CoA dehydrogenase: RA0C_0454.

Compounds on the reference map, across all species:
Pyruvate; Acetyl-CoA; L-Glutamate; 2-Oxoglutarate; Succinate; Succinyl-CoA; Fumarate; Methanol; Butanoyl-CoA; Acetoacetate; Acetone; Succinate semialdehyde; Butanoic acid; Acetoacetyl-CoA; 4-Aminobutanoate; (S)-3-Hydroxy-3-methylglutaryl-CoA; (R)-Malate; Diacetyl; (R)-Acetoin; Crotonoyl-CoA; 4-Hydroxybutanoic acid; (R)-3-Hydroxybutanoate; (S)-3-Hydroxybutanoyl-CoA; Maleic acid; Butanal; (S)-Acetoin; Propan-2-ol; Vinylacetyl-CoA; Glutaconyl-1-CoA; Butanoylphosphate; 2-Hydroxyglutarate; (R,R)-Butane-2,3-diol; (S,S)-Butane-2,3-diol; 2-Hydroxyglutaryl-CoA; (R)-3-Hydroxybutanoyl-CoA; (R)-3-((R)-3-Hydroxybutanoyloxy)butanoate; (S)-2-Acetolactate; 1-Butanol; Poly-beta-hydroxybutyrate; 3-Butynoate; 3-Butyn-1-al; 3-Butyn-1-ol; 4-Hydroxybutyryl-CoA; Methyl acetate; meso-2,3-Butanediol; Propane; Butane

Related pathways:
Glycolysis / Gluconeogenesis; Citrate cycle (TCA cycle); Alanine, aspartate and glutamate metabolism; Arginine and proline metabolism; Pyruvate metabolism; Vitamin B6 metabolism
